Thiamine diphosphate biosynthesis in Campylobacter pinnipediorum subsp. caledonicus

Class: Cofactor biosynthesis. Proteins placed by automatic annotation (unreviewed entries).

Sub-pathway: 4-methyl-5-(2-phosphoethyl)-thiazole from 5-(2-hydroxyethyl)-4-methylthiazole
Step 1 of 1: hydroxyethylthiazole kinase (EC 2.7.1.50). Genes: thiM (CPIN18021_0096, A0A1S6U5A4)
  5-(2-hydroxyethyl)-4-methylthiazole + ATP = 4-methyl-5-(2-phosphooxyethyl)-thiazole + ADP + H(+) [RHEA:24212]

Sub-pathway: thiamine phosphate from 4-amino-2-methyl-5-diphosphomethylpyrimidine and 4-methyl-5-(2-phosphoethyl)-thiazole
Step 1 of 1: thiamine phosphate synthase (EC 2.5.1.3). Genes: thiE (CPIN18021_0782, A0A1S6U763)
  2-[(2R,5Z)-2-carboxy-4-methylthiazol-5(2H)-ylidene]ethyl phosphate + 4-amino-2-methyl-5-(diphosphooxymethyl)pyrimidine + 2 H(+) = thiamine phosphate + CO2 + diphosphate [RHEA:47844]
  4-methyl-5-(2-phosphooxyethyl)-thiazole + 4-amino-2-methyl-5-(diphosphooxymethyl)pyrimidine + H(+) = thiamine phosphate + diphosphate [RHEA:22328]
  2-(2-carboxy-4-methylthiazol-5-yl)ethyl phosphate + 4-amino-2-methyl-5-(diphosphooxymethyl)pyrimidine + 2 H(+) = thiamine phosphate + CO2 + diphosphate [RHEA:47848]

Sub-pathway: thiamine diphosphate from thiamine phosphate
Step 1 of 1: thiamine-phosphate kinase (EC 2.7.4.16). Genes: thiL (CPIN18021_0671, A0A1S6U6W1)
  thiamine phosphate + ATP = thiamine diphosphate + ADP [RHEA:15913]

Not placed at a step:
Member: phosphomethylpyrimidine synthase (EC 4.1.99.17). Genes: thiC (CPIN18021_0980, A0A1S6U8M5)
  5-amino-1-(5-phospho-beta-D-ribosyl)imidazole + S-adenosyl-L-methionine = 4-amino-2-methyl-5-(phosphooxymethyl)pyrimidine + CO + 5'-deoxyadenosine + formate + L-methionine + 3 H(+) [RHEA:24840]
Other members. Genes: thiD (CPIN18021_0781, A0A1S6U795)
